Mureine biosynthesis in Ramlibacter tataouinensis TTB310

Genome GCF_000215705.1 (Betaproteobacteria); 9 of 11 orthologous groups present.

- MurA, UDP-N-acetylglucosamine enolpyruvyl transferase (COG0766; EC 2.5.1.7): RTA_RS04205 (WP_013900135.1, 420 aa)
  phosphoenolpyruvate + UDP-N-acetyl-alpha-D-glucosamine = UDP-N-acetyl-3-O-(1-carboxyvinyl)-alpha-D-glucosamine + phosphate
- MurB, UDP-N-acetylmuramate dehydrogenase (COG0812; 1.3.1.98): RTA_RS05420 (WP_013900376.1, 354 aa)
  UDP-N-acetyl-alpha-D-muramate + NADP(+) = UDP-N-acetyl-3-O-(1-carboxyvinyl)-alpha-D-glucosamine + NADPH + H(+)
- MurC, UDP-N-acetylmuramate-alanine ligase (COG0773; EC 6.3.2.8): RTA_RS04965 (WP_013900288.1, 470 aa), RTA_RS05080 (WP_013900312.1, 457 aa)
  UDP-N-acetyl-alpha-D-muramate + L-alanine + ATP = UDP-N-acetyl-alpha-D-muramoyl-L-alanine + ADP + phosphate + H(+)
- MurD, UDP-N-acetylmuramoylalanine-D-glutamate ligase (COG0771; EC 6.3.2.9): RTA_RS04950 (WP_264362907.1, 483 aa)
  UDP-N-acetyl-alpha-D-muramoyl-L-alanine + D-glutamate + ATP = UDP-N-acetyl-alpha-D-muramoyl-L-alanyl-D-glutamate + ADP + phosphate + H(+)
- MurE, UDP-N-acetylmuramyl tripeptide synthase (COG0769; EC 6.3.2.13): RTA_RS04935 (WP_013900282.1, 494 aa)
  UDP-N-acetyl-alpha-D-muramoyl-L-alanyl-D-glutamate + meso-2,6-diaminopimelate + ATP = UDP-N-acetyl-alpha-D-muramoyl-L-alanyl-gamma-D-glutamyl-meso-2,6-diaminopimelate + ADP + phosphate + H(+)
- Rfe, UDP-N-acetylmuramyl pentapeptide phosphotransferase/UDP-N-acetylglucosamine-1-phosphate transferase (COG0472; EC 2.7.8.13): RTA_RS04525 (WP_013900198.1, 369 aa), RTA_RS04945 (WP_041675059.1, 392 aa)
  UDP-N-acetyl-alpha-D-muramoyl-L-alanyl-gamma-D-glutamyl-L-lysyl-D-alanyl-D-alanine + di-trans,octa-cis-undecaprenyl phosphate = Mur2Ac(oyl-L-Ala-gamma-D-Glu-L-Lys-D-Ala-D-Ala)-di-trans,octa-cis-undecaprenyl diphosphate + UMP
- MurG, UDP-N-acetylglucosamine:LPS N-acetylglucosamine transferase (COG0707; EC 2.4.1.227): RTA_RS04960 (WP_013900287.1, 357 aa)
  Mur2Ac(oyl-L-Ala-gamma-D-Glu-L-Lys-D-Ala-D-Ala)-di-trans,octa-cis-undecaprenyl diphosphate + UDP-N-acetyl-alpha-D-glucosamine = beta-D-GlcNAc-(1->4)-Mur2Ac(oyl-L-Ala-gamma-D-Glu-L-Lys-D-Ala-D-Ala)-di-trans,octa-cis-undecaprenyl diphosphate + UDP + H(+)
- DdlA, D-alanine-D-alanine ligase (COG1181; EC 6.3.2.4): RTA_RS04970 (WP_013900289.1, 323 aa), RTA_RS17505 (WP_013902766.1, 589 aa)
  2 D-alanine + ATP = D-alanyl-D-alanine + ADP + phosphate + H(+)
- Alr, Alanine racemase (COG0787; EC 5.1.1.1): RTA_RS00780 (WP_041674929.1, 364 aa)
  L-alanine = D-alanine
Not found in this genome: MurF (COG0770), MurI (COG0796)
